Carbohydrate-active enzymes of one genome, by CAZy family (locus or protein name [GenBank protein]).
Glycoside Hydrolases (GH) in 37 proteins; GlycosylTransferases (GT) in 28 proteins; Polysaccharide Lyases (PL) in 2 proteins; Carbohydrate Esterases (CE) in 2 proteins; Carbohydrate-Binding Modules (CBM) in 11 proteins

GH1 (8): AN924_14730 [AMU79920.1]; AN924_12410 [AMU79697.1]; AN924_14850 [AMU79931.1]; AN924_14710 [AMU79918.1]; AN924_09220 [AMU79428.1]; AN924_21840 [AMU80588.1]; AN924_02300 [AMU78786.1]; AN924_14820 [AMU79928.1]
GH2 (1): AN924_00670 [AMU78630.1]
GH3 (2): AN924_00600 [AMU78623.1]; AN924_00590 [AMU78622.1]
GH4 (1): AN924_12400 [AMU79696.1]
GH13 (3): AN924_17640 [AMU80195.1]; AN924_08800 [AMU79388.1]; AN924_17630 [AMU80194.1]
GH23 (1): AN924_19820 [AMU80397.1]
GH25 (1): AN924_03810 [AMU78928.1]
GH29 (1): AN924_20220 [AMU80437.1]
GH32 (2): AN924_02850 [AMU78839.1]; AN924_14980 [AMU79944.1]
GH35 (1): AN924_04570 [AMU78998.1]
GH36 (3): AN924_09300 [AMU79436.1]; AN924_17590 [AMU80190.1]; AN924_20210 [AMU80436.1]
GH73 (1): AN924_18150 (fragment) [AMU80243.1]
GH77 (2): AN924_11980 [AMU79658.1]; AN924_07080 [AMU79228.1]
GH88 (1): AN924_01140 [AMU78677.1]
GH136 (1): AN924_08950 [AMU79403.1]
GH170 (1): AN924_12420 [AMU79698.1]
GH185 (1): AN924_08960 [AMU79404.1]
GT2 (9): AN924_18310 [AMU80256.1]; AN924_18180 [AMU80246.1]; AN924_06135 [AMU79137.1]; AN924_14140 [AMU79865.1]; AN924_06140 [AMU79138.1]; AN924_11860 [AMU79646.1]; AN924_21560 [AMU80562.1]; AN924_07680 (fragment) [AMU79279.1]; AN924_18260 [AMU80253.1]
GT4 (7): AN924_06190 [AMU79141.1]; AN924_18300 [AMU80255.1]; AN924_18170 [AMU80245.1]; AN924_03200 [AMU78873.1]; AN924_03220 [AMU78874.1]; AN924_18290 [AMU80254.1]; AN924_06200 [AMU79142.1]
GT5 (1): AN924_21650 [AMU80571.1]
GT8 (1): AN924_18250 [AMU80252.1]
GT28 (1): AN924_04280 [AMU78972.1]
GT35 (2): AN924_07070 [AMU79227.1]; AN924_01890 [AMU78748.1]
GT51 (3): AN924_09750 [AMU79480.1]; AN924_13260 [AMU79779.1]; AN924_06910 [AMU79211.1]
GT119 (2): AN924_03790 [AMU78925.1]; AN924_02690 [AMU78823.1]
GTnc (2): AN924_06170 [AMU79140.1]; AN924_18330 [AMU80258.1]
PL12 (1): AN924_01070 [AMU78670.1]
CE4 (1): AN924_16770 [AMU80112.1]
CE9 (1): AN924_01510 [AMU78713.1]
CBM32+GH16+GH20 (1): AN924_05660 [AMU79089.1]
CBM41+CBM41+GH13+CBM41+CBM41+CBM48+GH13 (1): AN924_12530 [AMU79709.1]
CBM48+GH13 (1): AN924_21660 [AMU80572.1]
CBM50 (2): AN924_11700 [AMU79630.1]; AN924_08810 [AMU79389.1]
CBM50+CBM50 (1): AN924_09060 [AMU79413.1]
CBM51+CBM51+GH98 (1): AN924_20190 [AMU80434.1]
CBM68+CBM48+GH13 (1): AN924_11920 [AMU79652.1]
CBM70+PL8 (1): AN924_01090 [AMU78672.1]

Name of this entry: Streptococcus suis 90-1330.